Organism: Zea mays CML333
Source: MaizeGDB_E2P2_CML333 E2P2 pathway table (computationally predicted pathway/genome database)

Steps:
1. chorismate => isochorismate (EC 5.4.4.2)
   enzyme: isochorismate synthase, encoded by Zm00026ab314270
2. H+ + isochorismate + 2-oxoglutarate => (1R,2S,5S,6S)-2-succinyl-5-enolpyruvyl-6-hydroxycyclohex-3-ene-1-carboxylate + CO2 (EC 2.2.1.9)
   enzyme: 2-succinyl-5-enolpyruvyl-6-hydroxy-3-cyclohexene-1-carboxylic-acid synthase, encoded by Zm00026ab247820
3. (1R,2S,5S,6S)-2-succinyl-5-enolpyruvyl-6-hydroxycyclohex-3-ene-1-carboxylate => (1R,6R)-6-hydroxy-2-succinylcyclohexa-2,4-diene-1-carboxylate + pyruvate (EC 4.2.99.20)
   enzyme: 2-succinyl-6-hydroxy-2,4-cyclohexadiene-1-carboxylate synthase, encoded by Zm00026ab146390, Zm00026ab247820
4. (1R,6R)-6-hydroxy-2-succinylcyclohexa-2,4-diene-1-carboxylate => 2-succinylbenzoate + H2O (EC 4.2.1.113)
   enzyme: o-succinylbenzoate synthase, encoded by Zm00026ab247820
5. ATP + 2-succinylbenzoate + coenzyme A => 4-(2'-carboxyphenyl)-4-oxobutyryl-CoA + ADP + phosphate (EC 6.2.1.26)
   enzyme: o-succinylbenzoate--CoA ligase, encoded by Zm00026ab264820
6. H+ + 4-(2'-carboxyphenyl)-4-oxobutyryl-CoA => 1,4-dihydroxy-2-naphthoyl-CoA + H2O (EC 4.1.3.36)
   enzyme: 1,4-dihydroxy-2-naphthoyl-CoA synthase, encoded by Zm00026ab158660
7. 1,4-dihydroxy-2-naphthoyl-CoA + H2O => H+ + 1,4-dihydroxy-2-naphthoate + coenzyme A (EC 3.1.2.28)
   enzyme: 1,4-dihydroxy-2-naphthoyl-CoA hydrolase, encoded by Zm00026ab033010, Zm00026ab219500, Zm00026ab247820, Zm00026ab309850, Zm00026ab420430, Zm00026ab420440

Genes (10): Zm00026ab314270, Zm00026ab247820, Zm00026ab146390, Zm00026ab264820, Zm00026ab158660, Zm00026ab033010, Zm00026ab219500, Zm00026ab309850, Zm00026ab420430, Zm00026ab420440

The pathway described above is: 1,4-dihydroxy-2-naphthoate biosynthesis II (plants)

Identifier: PWY-5791
Synonyms: DHNA biosynthesis
Pathway class: 1,4-Dihydroxy-2-Naphthoate Biosynthesis
Linked pathways: chorismate -> chorismate biosynthesis I

Summary (from the reference record of this pathway):
1,4-dihydroxy-2-naphthoate is a branch point metabolite leading to the biosynthesis of menaquinone (vitamin K2, in bacteria), phylloquinone (vitamin K1 in plants), and many plant pigments, including some two-ring naphthoquinones (such as lawsone and juglone) and the three-ring anthraquinones (such as alizarin and munjistin). These pigments are mostly found in Rubiaceae, where at least some of them are phytoalexins involved in plant defense. Many of these pigments were used as dyes since the early human history. The benzenoid ring (or A ring) of 1,4-dihydroxy-2-naphthoate is derived from chorismate, derived via the shikimate pathway. The quinone ring (or B ring) is formed by addition of 2-oxoglutarate. In plant cell cultures protein synthesis and enzyme activities of isochorismate synthase, O-succinylbenzoate synthase, and O-succinylbenzoate-CoA ligase were found coincide with quinone production. Note that the plant pathway and the bacterial pathway differ at the step of O-succinylbenzoate-CoA ligase. The plant enzyme, shown here, hydrolyzes ATP to ADP and phosphate. The bacterial enzymes, such as o-succinylbenzoate—CoA ligase from Escherichia coli, hydrolyze ATP to AMP and pyrophosphate.
